# Fructose and mannose metabolism - Ichthyobacterium seriolicida
KEGG pathway ise00051
Organism: Ichthyobacterium seriolicida (Prokaryotes > Bacteria > Bacteroidota > Ichthyobacterium)
Derived from the reference map by orthology, which does not show that the pathway is active here.
Only part of this genome's gene assignments is listed here.
Class: Metabolism > Carbohydrate metabolism

[GDP-Man biosynthesis, Fru-6P => GDP-Man (module M01000, complete in this genome)]
1. D-Fructose 6-phosphate <=> D-Mannose 6-phosphate. D-Mannose 6-phosphate <=> D-Fructose 6-phosphate (R00772, EC 5.3.1.8). Catalysed by mannose-6-phosphate isomerase: JBKA6_0733.
2. D-Mannose 6-phosphate <=> D-Mannose 1-phosphate (R01818, EC 5.4.2.8). Catalysed by phosphomannomutase: JBKA6_0652.
3. D-Mannose 1-phosphate => GDP-mannose. GTP + D-Mannose 1-phosphate <=> Diphosphate + GDP-mannose (R00885, EC 2.7.7.13). Catalysed by mannose-1-phosphate guanylyltransferase: JBKA6_1452.

[Further reactions]
- GDP-mannose => GDP-4-dehydro-6-deoxy-D-mannose. GDP-mannose <=> GDP-4-dehydro-6-deoxy-D-mannose + H2O (R00888, EC 4.2.1.47). Catalysed by GDPmannose 4,6-dehydratase: JBKA6_1316.
- D-Fructose 1,6-bisphosphate => D-Fructose 6-phosphate. D-Fructose 1,6-bisphosphate + H2O <=> D-Fructose 6-phosphate + Orthophosphate (R00762, EC 3.1.3.11). Catalysed by fructose-1,6-bisphosphatase I: JBKA6_0410.
- D-Fructose 1,6-bisphosphate <=> D-Glyceraldehyde 3-phosphate. D-Fructose 1,6-bisphosphate <=> Glycerone phosphate + D-Glyceraldehyde 3-phosphate (R01068, EC 4.1.2.13). Catalysed by fructose-bisphosphate aldolase, class II: JBKA6_0873.
- D-Glyceraldehyde 3-phosphate <=> Glycerone phosphate (R01015, EC 5.3.1.1). Catalysed by triosephosphate isomerase (TIM): JBKA6_0092.
- D-Fructose 1-phosphate <=> Glycerone phosphate + D-Glyceraldehyde (R02568, EC 4.1.2.13). Catalysed by fructose-bisphosphate aldolase, class II: JBKA6_0873.
- D-Allose 6-phosphate <=> D-Allulose 6-phosphate (R09030, EC 5.3.1.6). Catalysed by ribose 5-phosphate isomerase B: JBKA6_0095.

[Modules complete in this genome]
- GDP-Man biosynthesis, Fru-6P => GDP-Man (M01000)
